Organism: Rhodomicrobium vannielii ATCC 17100. Proteins placed by automatic annotation (unreviewed entries).

Sub-pathway: D-alanine from L-alanine
Step 1 of 1: alanine racemase (EC 5.1.1.1). Genes: Rvan_0945 (E3I2D7)
  L-alanine = D-alanine [RHEA:20249]

Pathway: D-alanine biosynthesis (amino-acid biosynthesis) in Rhodomicrobium vannielii ATCC 17100.
